One subsystem of EMBL GEMs Tetragenococcus solitarius NBRC 100494, a genome-scale metabolic model of Tetragenococcus solitarius NBRC 100494: 92 reactions and 102 genes.
The model file names no subsystems; reactions are grouped by the subsystem or pathway that their identifiers have in BiGG, VMH, KEGG or MetaCyc, so a group may be only a fragment of its pathway.

1. 2  hydroxymethyl phenol transport inout via proton symport
   H+ [extracellular space] + 2 Hydroxymethyl phenol [extracellular space] ⇌ H+ [cytosol] + 2 Hydroxymethyl phenol [cytosol]

2. 2 Phosphoglycolate transport inout via proton symport
   H+ [extracellular space] + 2-Phosphoglycolate [extracellular space] ⇌ 2-Phosphoglycolate [cytosol] + H+ [cytosol]

3. L arabinitol transport via passive diffusion
   L Arabinitol [extracellular space] ⇌ L Arabinitol [cytosol]

4. 4 aminobenzoate extracellular to cytosol
   4-Aminobenzoate [extracellular space] ⇌ 4-Aminobenzoate [cytosol]

5. Adenosine transport in via proton symport
   Adenosine [extracellular space] + H+ [extracellular space] → Adenosine [cytosol] + H+ [cytosol]

6. Agmatine/putrescine antiporter (periplasm)
   Putrescine [cytosol] + Agmatine [periplasm] ⇌ Agmatine [cytosol] + Putrescine [periplasm]
   Genes: WP_068709386.1

7. L-alanine transport via ABC system
   ATP [cytosol] + H2O [cytosol] + L-Alanine [extracellular space] → ADP [cytosol] + L-Alanine [cytosol] + H+ [cytosol] + Phosphate [cytosol]
   Genes: WP_068708565.1 and WP_068708567.1 and WP_068708569.1 and WP_068708571.1 and WP_068708573.1

8. L-arabinose transport via proton symport
   L-Arabinose [extracellular space] + H+ [extracellular space] ⇌ L-Arabinose [cytosol] + H+ [cytosol]

9. Arbutin transport via PEPPyr PTS
   Phosphoenolpyruvate [cytosol] + Arbutin [extracellular space] → Arbutin 6-phosphate [cytosol] + Pyruvate [cytosol]
   Genes: WP_068708122.1 and WP_068710613.1 and WP_068710614.1

10. Calcium efflux  via ABC system, EC 3.6.3, 3.6.3.8
   ATP [cytosol] + Calcium [cytosol] + H2O [cytosol] → ADP [cytosol] + H+ [cytosol] + Phosphate [cytosol] + Calcium [extracellular space]
   Genes: WP_068708002.1

11. Cadmium transport out via ABC system, EC 3.6.3.46
   ATP [cytosol] + Cadmium [cytosol] + H2O [cytosol] → ADP [cytosol] + H+ [cytosol] + Phosphate [cytosol] + Cadmium [extracellular space]
   Genes: WP_068710570.1 or WP_068710572.1

12. Cadminum transport out via antiport
   Cadmium [cytosol] + H+ [extracellular space] + Potassium [extracellular space] → H+ [cytosol] + Potassium [cytosol] + Cadmium [extracellular space]
   Genes: WP_068710573.1

13. Oligo-cellulose (6) transport via ABC system
   ATP [cytosol] + H2O [cytosol] + Cellulose (n=6 repeating units) [extracellular space] → ADP [cytosol] + H+ [cytosol] + Phosphate [cytosol] + Cellulose (n=6 repeating units) [cytosol]

14. Cellobiose transport via PEP:Pyr PTS
   Phosphoenolpyruvate [cytosol] + Cellobiose [extracellular space] → Pyruvate [periplasm] + 6pgg c [cytosol]
   Genes: WP_068708588.1

15. Choline transport via ABC system
   ATP [cytosol] + H2O [cytosol] + Choline [extracellular space] → ADP [cytosol] + Choline [cytosol] + H+ [cytosol] + Phosphate [cytosol]
   Genes: (WP_068710174.1 and WP_068710176.1) or (WP_068707426.1 and WP_068707427.1 and WP_068707429.1 and WP_068707431.1)

16. Choline sulfate transport in via ABC system
   ATP [cytosol] + H2O [cytosol] + Choline sulfate [extracellular space] → ADP [cytosol] + H+ [cytosol] + Phosphate [cytosol] + Choline sulfate [cytosol]
   Genes: WP_068707426.1 and WP_068707427.1 and WP_068707429.1 and WP_068707431.1

17. Cobalt transport via ABC system
   ATP [cytosol] + H2O [cytosol] + Co2+ [extracellular space] → ADP [cytosol] + Co2+ [cytosol] + H+ [cytosol] + Phosphate [cytosol]
   Genes: (WP_068709720.1 and WP_068709722.1) or (WP_068708397.1 and WP_068708399.1 and WP_068708401.1)

18. COAt
   Coenzyme A [extracellular space] ⇌ Coenzyme A [cytosol]

19. L-carnitine transport via ABC system
   ATP [cytosol] + H2O [cytosol] + L-Carnitine [extracellular space] → ADP [cytosol] + L-Carnitine [cytosol] + H+ [cytosol] + Phosphate [cytosol]
   Genes: (WP_068710174.1 and WP_068710176.1) or (WP_068707426.1 and WP_068707427.1 and WP_068707429.1 and WP_068707431.1)

20. Cytosine transport in via proton symport
   Cytosine [extracellular space] + H+ [extracellular space] → Cytosine [cytosol] + H+ [cytosol]
   Genes: WP_068708169.1

21. Copper export via ATPase, EC 3.6.3.4
   ATP [cytosol] + Cu2+ [cytosol] + H2O [cytosol] → ADP [cytosol] + H+ [cytosol] + Phosphate [cytosol] + Cu2+ [extracellular space]
   Genes: WP_068707736.1 or WP_068708926.1

22. Cytidine transport in via proton symport
   Cytidine [extracellular space] + H+ [extracellular space] → Cytidine [cytosol] + H+ [cytosol]
   Genes: WP_068708062.1

23. Dodecanoate transport via proton symport
   Dodecanoate (n-C12:0) [periplasm] + H+ [periplasm] → Dodecanoate (n-C12:0) [cytosol] + H+ [cytosol]

24. Dextrin transport in via proton symport
   H+ [extracellular space] + Dextrin [extracellular space] → H+ [cytosol] + Dextrin [cytosol]

25. Dipeptide transport via ABC system  cgly
   ATP [cytosol] + H2O [cytosol] + Cys-Gly [extracellular space] → ADP [cytosol] + Cys-Gly [cytosol] + H+ [cytosol] + Phosphate [cytosol]
   Genes: WP_068707982.1 and WP_068707986.1 and WP_068707988.1 and WP_068707990.1

26. Iron (II) transport via ABC system
   ATP [cytosol] + H2O [cytosol] + Fe2+ [extracellular space] → ADP [cytosol] + Fe2+ [cytosol] + H+ [cytosol] + Phosphate [cytosol]
   Genes: WP_068706739.1 or WP_068706934.1 or WP_068709398.1

27. D-fructose transport via PEP:Pyr PTS
   Phosphoenolpyruvate [cytosol] + D-Fructose [extracellular space] → D-Fructose 1-phosphate [cytosol] + Pyruvate [cytosol]
   Genes: WP_068706556.1 or (WP_068709732.1 and WP_068709760.1) or (WP_068706556.1 and WP_068710613.1 and WP_068710614.1) or (WP_068707141.1 and WP_068709268.1 and WP_068709868.1 and WP_068710488.1 and WP_068710613.1 and WP_068710614.1)

28. Galactitol transport via PEP:Pyr PTS
   Phosphoenolpyruvate [cytosol] + Galactitol [extracellular space] → Galactitol 1-phosphate [cytosol] + Pyruvate [cytosol]
   Genes: WP_068709251.1 and WP_068709600.1 and WP_068709602.1

29. D-glucosamine transport via PEP:Pyr PTS
   Phosphoenolpyruvate [cytosol] + D-Glucosamine [extracellular space] → D-Glucosamine 6-phosphate [cytosol] + Pyruvate [cytosol]
   Genes: WP_068710613.1 and WP_068710614.1 and WP_083498312.1

30. Gamma butyrobetaine transport in via ABC system
   ATP [cytosol] + H2O [cytosol] + Gamma-butyrobetaine [extracellular space] → ADP [cytosol] + Gamma-butyrobetaine [cytosol] + H+ [cytosol] + Phosphate [cytosol]
   Genes: WP_068707426.1 and WP_068707427.1 and WP_068707429.1 and WP_068707431.1

31. D gluconate transport via proton symport
   H+ [extracellular space] + D Gluconate [extracellular space] → H+ [cytosol] + D Gluconate [cytosol]
   Genes: WP_068710191.1

32. D-gluconate transport via proton symport, reversible
   D-Gluconate [extracellular space] + H+ [extracellular space] ⇌ D-Gluconate [cytosol] + H+ [cytosol]
   Genes: WP_068708724.1 or WP_068710191.1

33. D-glucose transport via PEP:Pyr PTS
   Phosphoenolpyruvate [cytosol] + D-Glucose [extracellular space] → D-Glucose 6-phosphate [cytosol] + Pyruvate [cytosol]
   Genes: (WP_068707314.1 and WP_068709310.1 and WP_083498312.1) or (WP_068709238.1 and WP_068709310.1 and WP_083498312.1) or (WP_068709310.1 and WP_068710613.1 and WP_068710614.1)

34. L-glutamine transport via ABC system, EC 3.6.3.21
   ATP [cytosol] + H2O [cytosol] + L-Glutamine [extracellular space] → ADP [cytosol] + L-Glutamine [cytosol] + H+ [cytosol] + Phosphate [cytosol]
   Genes: (WP_068710490.1 and WP_068710491.1 and WP_068710495.1) or (WP_068706955.1 and WP_068706957.1 and WP_068706959.1 and WP_068706961.1)

35. L-glutamate transport via ABC system, EC 3.6.3.21
   ATP [cytosol] + H2O [cytosol] + L-Glutamate [extracellular space] → ADP [cytosol] + L-Glutamate [cytosol] + H+ [cytosol] + Phosphate [cytosol]
   Genes: WP_068710579.1 and WP_068710580.1

36. L glutamate transport via proton symport  reversible
   L-Glutamate [extracellular space] + H+ [extracellular space] ⇌ L-Glutamate [cytosol] + H+ [cytosol]
   Genes: WP_083498303.1

37. Na+/glutamate symport
   L-Glutamate [extracellular space] + Sodium [extracellular space] → L-Glutamate [cytosol] + Sodium [cytosol]
   Genes: WP_068708813.1

38. Glycine betaine transport via ABC system
   ATP [cytosol] + H2O [cytosol] + Glycine betaine [extracellular space] → ADP [cytosol] + Glycine betaine [cytosol] + H+ [cytosol] + Phosphate [cytosol]
   Genes: (WP_068710174.1 and WP_068710176.1) or (WP_068707568.1 and WP_068707570.1 and WP_068710519.1) or (WP_068707570.1 and WP_068710346.1 and WP_068710519.1) or (WP_068707426.1 and WP_068707427.1 and WP_068707429.1 and WP_068707431.1)

39. Glycine betaine transport via proton symport, reversible
   Glycine betaine [extracellular space] + H+ [extracellular space] ⇌ Glycine betaine [cytosol] + H+ [cytosol]

40. Glycogen transport in
   Glycogen [extracellular space] → Glycogen [cytosol]

41. Glycerol transport via uniport (facilitated diffusion)
   Glycerol [extracellular space] → Glycerol [cytosol]
   Genes: WP_068708918.1

42. Hexadecanoate transport via proton symport
   H+ [periplasm] + Hexadecanoate (n-C16:0) [periplasm] → H+ [cytosol] + Hexadecanoate (n-C16:0) [cytosol]
   Genes: WP_068710241.1

43. L histidine reversible transport via proton symport
   H+ [extracellular space] + L-Histidine [extracellular space] ⇌ H+ [cytosol] + L-Histidine [cytosol]

44. Hydroquinone transport inout via proton symport
   H+ [extracellular space] + Hydroquinone [extracellular space] ⇌ H+ [cytosol] + Hydroquinone [cytosol]

45. Indoleacetaldehyde transport  extracellular
   Indole 3 acetaldehyde [cytosol] ⇌ Indole 3 acetaldehyde [extracellular space]

46. L-isoleucine transport via ABC system
   ATP [cytosol] + H2O [cytosol] + L-Isoleucine [extracellular space] → ADP [cytosol] + H+ [cytosol] + L-Isoleucine [cytosol] + Phosphate [cytosol]
   Genes: WP_068708565.1 and WP_068708567.1 and WP_068708569.1 and WP_068708571.1 and WP_068708573.1

47. L isoleucine reversible transport via proton symport
   H+ [extracellular space] + L-Isoleucine [extracellular space] ⇌ H+ [cytosol] + L-Isoleucine [cytosol]
   Genes: WP_068710234.1

48. Lactose transport via PEP:Pyr PTS
   Phosphoenolpyruvate [cytosol] + Lactose [extracellular space] → Pyruvate [cytosol] + Lactose-6-phosphate [cytosol]

49. Lactose transport via ABC system (import)
   ATP [cytosol] + H2O [cytosol] + Lactose [extracellular space] → ADP [cytosol] + H+ [cytosol] + Lactose [cytosol] + Phosphate [cytosol]

50. L-leucine transport via ABC system
   ATP [cytosol] + H2O [cytosol] + L-Leucine [extracellular space] → ADP [cytosol] + H+ [cytosol] + L-Leucine [cytosol] + Phosphate [cytosol]
   Genes: WP_068708565.1 and WP_068708567.1 and WP_068708569.1 and WP_068708571.1 and WP_068708573.1

51. L leucine reversible transport via proton symport
   H+ [extracellular space] + L-Leucine [extracellular space] ⇌ H+ [cytosol] + L-Leucine [cytosol]
   Genes: WP_068710234.1

52. L-leucine transport in via sodium symport
   L-Leucine [periplasm] + Sodium [periplasm] ⇌ L-Leucine [cytosol] + Sodium [cytosol]

53. L LACt3
   L-Lactate [cytosol] + H+ [extracellular space] → H+ [cytosol] + L-Lactate [extracellular space]
   Genes: WP_068709659.1

54. MALTHPabc
   ATP [cytosol] + H2O [cytosol] + Maltoheptaose [extracellular space] → ADP [cytosol] + H+ [cytosol] + Maltoheptaose [cytosol] + Phosphate [cytosol]

55. Maltose transport via PEP:Pyr PTS
   Phosphoenolpyruvate [cytosol] + Maltose [extracellular space] → Maltose 6'-phosphate [cytosol] + Pyruvate [cytosol]
   Genes: WP_068709233.1 and WP_068710613.1 and WP_068710614.1

56. D-mannose transport via PEP:Pyr PTS
   Phosphoenolpyruvate [cytosol] + D-Mannose [extracellular space] → D-Mannose 6-phosphate [cytosol] + Pyruvate [cytosol]
   Genes: WP_068709824.1 or (WP_068709824.1 and WP_068710613.1 and WP_068710614.1)

57. L-methionine transport via ABC system
   ATP [cytosol] + H2O [cytosol] + L-Methionine [extracellular space] → ADP [cytosol] + H+ [cytosol] + L-Methionine [cytosol] + Phosphate [cytosol]
   Genes: (WP_068707578.1 and WP_068710216.1 and WP_068710221.1) or (WP_068710214.1 and WP_068710216.1 and WP_068710221.1)

58. L methionine S oxide transport via ABC system
   ATP [cytosol] + H2O [cytosol] + L Methionine S oxide [extracellular space] → ADP [cytosol] + H+ [cytosol] + Phosphate [cytosol] + L Methionine S oxide [cytosol]
   Genes: WP_068707578.1 and WP_068710216.1 and WP_068710221.1

59. L methionine R oxide transport via ABC system
   ATP [cytosol] + H2O [cytosol] + L methionine R oxide [extracellular space] → ADP [cytosol] + H+ [cytosol] + Phosphate [cytosol] + L methionine R oxide [cytosol]
   Genes: WP_068707578.1 and WP_068710216.1 and WP_068710221.1

60. Magnesium transport via ABC system, EC 3.6.3.2
   ATP [cytosol] + H2O [cytosol] + Magnesium [extracellular space] → ADP [cytosol] + H+ [cytosol] + Magnesium [cytosol] + Phosphate [cytosol]
   Genes: WP_068707110.1

61. Magnesium transport in/out via permease (no H+)
   Magnesium [extracellular space] → Magnesium [cytosol]
   Genes: WP_068707231.1

62. Mannitol transport via PEP:Pyr PTS
   Phosphoenolpyruvate [cytosol] + D-Mannitol [extracellular space] → D-Mannitol 1-phosphate [cytosol] + Pyruvate [cytosol]
   Genes: WP_068707771.1 and WP_068710613.1 and WP_068710614.1

63. Manganese transport in via proton symport
   H+ [extracellular space] + Mn2+ [extracellular space] → H+ [cytosol] + Mn2+ [cytosol]
   Genes: WP_068708131.1 or WP_068710546.1

64. Nitrite transport in via proton symport, reversible
   H+ [extracellular space] + Nitrite [extracellular space] ⇌ H+ [cytosol] + Nitrite [cytosol]
   Genes: WP_068709788.1

65. O-antigen unit (O5) translocase
   H+ [periplasm] + Undecaprenyl diphosphate galactose-rhamnose-mannose-abequose-acetyl [cytosol] → H+ [cytosol] + Undecaprenyl diphosphate galactose-rhamnose-mannose-abequose-acetyl [periplasm]

66. O-antigen unit (O5) translocase
   Undecaprenyl diphosphate galactose-rhamnose-mannose-abequose-acetyl [periplasm] → Undecaprenyl diphosphate galactose-rhamnose-mannose-abequose-acetyl [extracellular space]

67. Octadecanoate transport via proton symport
   H+ [periplasm] + Octadecanoate (n-C18:0) [periplasm] → H+ [cytosol] + Octadecanoate (n-C18:0) [cytosol]

68. Octadecenoate transport via proton symport
   H+ [periplasm] + Octadecenoate (n-C18:1) [periplasm] → H+ [cytosol] + Octadecenoate (n-C18:1) [cytosol]

69. Pdima translocase
   Phthiocerol dimycocerosate A (Mtb) [cytosol] → Phthiocerol dimycocerosate A (Mtb) [extracellular space]

70. Phosphate transport via ABC system, EC 3.6.3.27
   ATP [cytosol] + H2O [cytosol] + Phosphate [extracellular space] → ADP [cytosol] + H+ [cytosol] + 2 Phosphate [cytosol]
   Genes: WP_068708616.1 or (WP_068708609.1 and WP_068708611.1 and WP_068708616.1 and WP_068708627.1)

71. Phosphate transport in/out via three Na+ symporter
   3 Sodium [extracellular space] + Phosphate [extracellular space] → 3 Sodium [cytosol] + Phosphate [cytosol]
   Genes: WP_068707055.1

72. L-proline transport via ABC system
   ATP [cytosol] + H2O [cytosol] + L-Proline [extracellular space] → ADP [cytosol] + H+ [cytosol] + Phosphate [cytosol] + L-Proline [cytosol]
   Genes: (WP_068710174.1 and WP_068710176.1) or (WP_068707568.1 and WP_068707570.1 and WP_068710519.1) or (WP_068707426.1 and WP_068707427.1 and WP_068707429.1 and WP_068707431.1)

73. Riboflavin transport in via proton symport
   H+ [extracellular space] + Riboflavin [extracellular space] → H+ [cytosol] + Riboflavin [cytosol]
   Genes: WP_068709354.1

74. Salicin transport via PEP:Pyr PTS
   Phosphoenolpyruvate [cytosol] + Salicin [extracellular space] → Pyruvate [cytosol] + Salicin 6-phosphate [cytosol]
   Genes: WP_068708122.1 and WP_068710613.1 and WP_068710614.1

75. Spermidine transport via ABC system, EC 3.6.3.31
   ATP [cytosol] + H2O [cytosol] + Spermidine [extracellular space] → ADP [cytosol] + H+ [cytosol] + Phosphate [cytosol] + Spermidine [cytosol]
   Genes: WP_068707594.1 and WP_068707596.1 and WP_068707598.1 and WP_068707601.1

76. Sulfur diffusion
   Sulfur [extracellular space] ⇌ Sulfur [cytosol]
   Genes: none (spontaneous)

77. Succinate efflux via proton symport
   H+ [cytosol] + Succinate [cytosol] → H+ [extracellular space] + Succinate [extracellular space]
   Genes: WP_068708076.1

78. Sucrose transport via PEP:Pyr PTS
   Phosphoenolpyruvate [cytosol] + Sucrose [extracellular space] → Pyruvate [cytosol] + Sucrose 6-phosphate [cytosol]
   Genes: WP_068708188.1 or (WP_068708188.1 and WP_068710613.1 and WP_068710614.1) or (WP_068708667.1 and WP_068710613.1 and WP_068710614.1)

79. Thymidine transport in via proton symport
   H+ [extracellular space] + Thymidine [extracellular space] → H+ [cytosol] + Thymidine [cytosol]
   Genes: WP_068708062.1

80. Trehalose transport via PEP:Pyr PTS, EC 2.7.1.69
   Phosphoenolpyruvate [cytosol] + Trehalose [extracellular space] → Pyruvate [cytosol] + Alpha,alpha'-Trehalose 6-phosphate [cytosol]
   Genes: WP_068709191.1 and WP_068710613.1 and WP_068710614.1

81. L tryptophan reversible transport via proton symport
   H+ [extracellular space] + L-Tryptophan [extracellular space] ⇌ H+ [cytosol] + L-Tryptophan [cytosol]

82. Tetradecanoate transport via proton symport
   H+ [periplasm] + Tetradecanoate (n-C14:0) [periplasm] → H+ [cytosol] + Tetradecanoate (n-C14:0) [cytosol]

83. Trithionate transport
   Trithionate [extracellular space] → Trithionate [periplasm]

84. Uracil transport in via proton symport
   H+ [extracellular space] + Uracil [extracellular space] → H+ [cytosol] + Uracil [cytosol]
   Genes: WP_068706860.1

85. L-valine transport via ABC system
   ATP [cytosol] + H2O [cytosol] + L-Valine [extracellular space] → ADP [cytosol] + H+ [cytosol] + Phosphate [cytosol] + L-Valine [cytosol]
   Genes: WP_068708565.1 and WP_068708567.1 and WP_068708569.1 and WP_068708571.1 and WP_068708573.1

86. L valine reversible transport via proton symport
   H+ [extracellular space] + L-Valine [extracellular space] ⇌ H+ [cytosol] + L-Valine [cytosol]
   Genes: WP_068710234.1

87. Xanthine transport in via proton symport
   H+ [extracellular space] + Xanthine [extracellular space] → H+ [cytosol] + Xanthine [cytosol]
   Genes: WP_068709556.1

88. Xylotriose ABC transport
   ATP [cytosol] + H2O [cytosol] + Xylotriose [extracellular space] → ADP [cytosol] + H+ [cytosol] + Phosphate [cytosol] + Xylotriose [cytosol]

89. Formate transport in via proton symport
   Formate [extracellular space] + H+ [extracellular space] → Formate [cytosol] + H+ [cytosol]
   Genes: WP_068709788.1

90. Formate transport out via proton antiport
   Formate [cytosol] + H+ [extracellular space] → H+ [cytosol] + Formate [extracellular space]
   Genes: WP_068709788.1

91. Zinc transport out via antiport
   Zinc [cytosol] + H+ [extracellular space] + Potassium [extracellular space] → H+ [cytosol] + Potassium [cytosol] + Zinc [extracellular space]
   Genes: WP_068710573.1

92. Zinc transport via ABC system, EC 3.6.3.5
   ATP [cytosol] + H2O [cytosol] + Zinc [extracellular space] → ADP [cytosol] + H+ [cytosol] + Phosphate [cytosol] + Zinc [cytosol]
   Genes: WP_068709012.1 and WP_068709185.1 and WP_068709187.1

Genes: WP_068709386.1, WP_068708565.1, WP_068708567.1, WP_068708569.1, WP_068708571.1, WP_068708573.1, WP_068708122.1, WP_068710613.1, WP_068710614.1, WP_068708002.1, WP_068710570.1, WP_068710572.1, WP_068710573.1, WP_068708588.1, WP_068710174.1, WP_068710176.1, WP_068707426.1, WP_068707427.1, WP_068707429.1, WP_068707431.1, WP_068709720.1, WP_068709722.1, WP_068708397.1, WP_068708399.1, WP_068708401.1, WP_068708169.1, WP_068707736.1, WP_068708926.1, WP_068708062.1, WP_068707982.1, WP_068707986.1, WP_068707988.1, WP_068707990.1, WP_068706739.1, WP_068706934.1, WP_068709398.1, WP_068709788.1, WP_068706556.1, WP_068709732.1, WP_068709760.1, WP_068707141.1, WP_068709268.1, WP_068709868.1, WP_068710488.1, WP_068709251.1, WP_068709600.1, WP_068709602.1, WP_083498312.1, WP_068710191.1, WP_068708724.1, WP_068707314.1, WP_068709310.1, WP_068709238.1, WP_068710490.1, WP_068710491.1, WP_068710495.1, WP_068706955.1, WP_068706957.1, WP_068706959.1, WP_068706961.1, WP_068710579.1, WP_068710580.1, WP_083498303.1, WP_068708813.1, WP_068707568.1, WP_068707570.1, WP_068710519.1, WP_068710346.1, WP_068708918.1, WP_068710241.1, WP_068710234.1, WP_068709659.1, WP_068709233.1, WP_068709824.1, WP_068707578.1, WP_068710216.1, WP_068710221.1, WP_068710214.1, WP_068707110.1, WP_068707231.1, WP_068707771.1, WP_068708131.1, WP_068710546.1, WP_068708616.1, WP_068708609.1, WP_068708611.1, WP_068708627.1, WP_068707055.1, WP_068709354.1, WP_068707594.1, WP_068707596.1, WP_068707598.1, WP_068707601.1, WP_068708076.1, WP_068708188.1, WP_068708667.1, WP_068709191.1, WP_068706860.1, WP_068709556.1, WP_068709012.1, WP_068709185.1, WP_068709187.1

Subsystem: Transport